Protein biosynthesis > ribosome biogenesis > rRNA biosynthesis > post-transcriptional rRNA modification > methylation > C/D small nucleolar ribonucleoprotein (snoRNP) rRNA methylation complex
Digitaria exilis, MapMan bin assignment (PLAZA 5.0)

Identifier: 17.1.1.2.1.5
Parent bin: Protein biosynthesis > ribosome biogenesis > rRNA biosynthesis > post-transcriptional rRNA modification > methylation
Child terms with annotated genes: Protein biosynthesis > ribosome biogenesis > rRNA biosynthesis > post-transcriptional rRNA modification > methylation > C/D small nucleolar ribonucleoprotein (snoRNP) rRNA methylation complex > snoRNP scaffold component Nop56 (4); Protein biosynthesis > ribosome biogenesis > rRNA biosynthesis > post-transcriptional rRNA modification > methylation > C/D small nucleolar ribonucleoprotein (snoRNP) rRNA methylation complex > snoRNP scaffold component Nop58 (2); Protein biosynthesis > ribosome biogenesis > rRNA biosynthesis > post-transcriptional rRNA modification > methylation > C/D small nucleolar ribonucleoprotein (snoRNP) rRNA methylation complex > component Snu13 (2); Protein biosynthesis > ribosome biogenesis > rRNA biosynthesis > post-transcriptional rRNA modification > methylation > C/D small nucleolar ribonucleoprotein (snoRNP) rRNA methylation complex > auxiliary assembly component NUFIP (2)

Protein biosynthesis > ribosome biogenesis > rRNA biosynthesis > post-transcriptional rRNA modification > methylation > C/D small nucleolar ribonucleoprotein (snoRNP) rRNA methylation complex > snoRNP scaffold component Nop56 (4):
- Dexi9A01G0035700
- Dexi2A01G0035970
- Dexi9B01G0034360
- Dexi2B01G0034650

Protein biosynthesis > ribosome biogenesis > rRNA biosynthesis > post-transcriptional rRNA modification > methylation > C/D small nucleolar ribonucleoprotein (snoRNP) rRNA methylation complex > snoRNP scaffold component Nop58 (2):
Dexi9A01G0035790, Dexi9B01G0034450

Protein biosynthesis > ribosome biogenesis > rRNA biosynthesis > post-transcriptional rRNA modification > methylation > C/D small nucleolar ribonucleoprotein (snoRNP) rRNA methylation complex > component Snu13 (2):
Dexi9A01G0041610, Dexi9B01G0040790

Protein biosynthesis > ribosome biogenesis > rRNA biosynthesis > post-transcriptional rRNA modification > methylation > C/D small nucleolar ribonucleoprotein (snoRNP) rRNA methylation complex > auxiliary assembly component NUFIP (2):
Dexi5A01G0030390, Dexi5B01G0030700
